TRNA-queuosine biosynthesis in Thermolongibacillus altinsuensis

Class: tRNA modification. Proteins placed by automatic annotation (unreviewed entries).

Member: preQ1 synthase (EC 1.7.1.13). Genes: queF (EDD69_10754, A0A4R1QFZ1)
  7-aminomethyl-7-carbaguanine + 2 NADP(+) = 7-cyano-7-carbaguanine + 2 NADPH + 3 H(+) [RHEA:13409]
Member: tRNA-guanosine(34) preQ1 transglycosylase (EC 2.4.2.29). Genes: tgt (EDD69_103208, A0A4R1QG77)
  7-aminomethyl-7-carbaguanine + guanosine(34) in tRNA = 7-aminomethyl-7-carbaguanosine(34) in tRNA + guanine [RHEA:24104]
Member: S-adenosylmethionine:tRNA ribosyltransferase-isomerase (EC 2.4.99.17). Genes: queA (EDD69_103207, A0A4R1QG66)
  7-aminomethyl-7-carbaguanosine(34) in tRNA + S-adenosyl-L-methionine = epoxyqueuosine(34) in tRNA + adenine + L-methionine + 2 H(+) [RHEA:32155]
Member: epoxyqueuosine reductase (EC 1.17.99.6). Genes: queG (EDD69_104249, A0A4R1QFI6)
  epoxyqueuosine(34) in tRNA + AH2 = queuosine(34) in tRNA + A + H2O [RHEA:32159]
